Valine, leucine, and isoleucine metabolism in Streptomyces vietnamensis GIM4 0001
Subsystem of EMBL GEMs Streptomyces vietnamensis GIM4 0001, a genome-scale metabolic model of Streptomyces vietnamensis GIM4 0001. It holds 21 reactions and 20 genes.
The model file names no subsystems; reactions are grouped by the subsystem or pathway that their identifiers have in BiGG, VMH, KEGG or MetaCyc, so a group may be only a fragment of its pathway.

1. 3-hydroxyisobutyryl-CoA hydrolase (3HBCOAHL), EC 3.1.2.4
   H2O + (S)-3-Hydroxyisobutyryl-CoA => CoA + H+ + 3-Hydroxy-2-methylpropanoate  (cytosol)
   Genes: WP_041132150.1

2. 3-hydroxyisobutyrate dehydrogenase (HIBDkt), EC 1.1.1.35
   NAD+ + 3-Hydroxy-2-methylpropanoate => H+ + NADH + (S)-Methylmalonate semialdehyde  (cytosol)

3. Acetolactate synthase (ACLS), EC 2.2.1.6
   H+ + 2 Pyruvate => (S)-2-Acetolactate + CO2  (cytosol)
   Genes: WP_030222540.1 and WP_041131380.1

4. Ketol-acid reductoisomerase (2,3-dihydroxy-3-methylbutanoate) (KARA1), EC 1.1.1.86
   (R)-2,3-Dihydroxy-3-methylbutanoate + NADP+ <=> (S)-2-Acetolactate + H+ + NADPH  (cytosol)
   Genes: WP_041131381.1

5. Acyl CoA dehydrogenase  isobutyryl CoA (ACOADH2), EC 1.3.99.2
   O2 + 2 Isobutyryl-CoA => 2 H2O + 2 2-Methylprop-2-enoyl-CoA  (cytosol)
   Genes: WP_041129351.1 or WP_041132827.1

6. Dihydroxy-acid dehydratase (2,3-dihydroxy-3-methylbutanoate) (DHAD1), EC 4.2.1.9
   (R)-2,3-Dihydroxy-3-methylbutanoate => 3-Methyl-2-oxobutanoate + H2O  (cytosol)
   Genes: WP_041129810.1 or WP_041132062.1

7. 2-isopropylmalate synthase (IPPS), EC 2.3.3.13
   3-Methyl-2-oxobutanoate + Acetyl-CoA + H2O => 3-Carboxy-3-hydroxy-4-methylpentanoate + CoA + H+  (cytosol)
   Genes: WP_041129161.1 or WP_041129886.1 or WP_041131403.1 or WP_099055154.1

8. 2-isopropylmalate hydratase (IPPMIb), EC 4.2.1.33
   2-Isopropylmaleate + H2O <=> 3-Carboxy-3-hydroxy-4-methylpentanoate  (cytosol)
   Genes: WP_041131425.1 and WP_041131426.1

9. Valine dehydrogenase (VALDHr), EC 1.4.1.23, 1.4.1.9
   H2O + NAD+ + L-Valine <=> 3-Methyl-2-oxobutanoate + H+ + NADH + Ammonium  (cytosol)
   Genes: WP_041134074.1

10. Valine transaminase (VALTA), EC 2.6.1.6
   2-Oxoglutarate + L-Valine <=> 3-Methyl-2-oxobutanoate + L-Glutamate  (cytosol)
   Genes: WP_041128290.1 or WP_041129683.1 or WP_041131396.1

11. Isoleucine transaminase (ILETA), EC 2.6.1.42
   2-Oxoglutarate + L-Isoleucine <=> (S)-3-Methyl-2-oxopentanoate + L-Glutamate  (cytosol)
   Genes: WP_041128290.1 or WP_041129683.1 or WP_041131396.1

12. Leucine transaminase (LEUTA), EC 2.6.1.67
   2-Oxoglutarate + L-Leucine <=> 4-Methyl-2-oxopentanoate + L-Glutamate  (cytosol)
   Genes: WP_041128290.1 or WP_041131396.1

13. Leucine transaminase (irreversible) (LEUTAi), EC 2.6.1.67
   4-Methyl-2-oxopentanoate + L-Glutamate => 2-Oxoglutarate + L-Leucine  (cytosol)
   Genes: WP_041129683.1

14. L leucine dehydrogenase (LLEUDr), EC 1.4.1.9
   H2O + L-Leucine + NAD+ <=> 4-Methyl-2-oxopentanoate + H+ + NADH + Ammonium  (cytosol)
   Genes: WP_041134074.1

15. 3-isopropylmalate dehydrogenase (IPMD), EC 1.1.1.85
   3-Carboxy-2-hydroxy-4-methylpentanoate + NAD+ => 3-Carboxy-4-methyl-2-oxopentanoate + H+ + NADH  (cytosol)
   Genes: WP_041131395.1

16. 2-Oxo-4-methyl-3-carboxypentanoate decarboxylation (OMCDC), EC 1.1.1.85
   3-Carboxy-4-methyl-2-oxopentanoate + H+ => 4-Methyl-2-oxopentanoate + CO2  (cytosol)
   Genes: none (spontaneous)

17. 3-isopropylmalate dehydratase (IPPMIa), EC 4.2.1.33
   3-Carboxy-2-hydroxy-4-methylpentanoate <=> 2-Isopropylmaleate + H2O  (cytosol)
   Genes: WP_041131425.1 and WP_041131426.1

18. L-threonine deaminase (THRD_L), EC 4.3.1.19
   L-Threonine => 2-Oxobutanoate + Ammonium  (cytosol)
   Genes: WP_041130955.1

19. 2-aceto-2-hydroxybutanoate synthase (ACHBS), EC 2.2.1.6
   2-Oxobutanoate + H+ + Pyruvate => (S)-2-Aceto-2-hydroxybutanoate + CO2  (cytosol)

20. Ketol-acid reductoisomerase (2-Acetolactate) (KARA2), EC 1.1.1.86
   (S)-2-Aceto-2-hydroxybutanoate + H+ + NADPH <=> (R)-2,3-Dihydroxy-3-methylpentanoate + NADP+  (cytosol)
   Genes: WP_041131381.1

21. Dihydroxy-acid dehydratase (2,3-dihydroxy-3-methylpentanoate) (DHAD2), EC 4.2.1.9
   (R)-2,3-Dihydroxy-3-methylpentanoate => (S)-3-Methyl-2-oxopentanoate + H2O  (cytosol)
   Genes: WP_041129810.1 or WP_041132062.1